A KEGG organism pathway
Organism: Candidatus Nitrososphaera evergladensis (Prokaryotes > Archaea > Nitrososphaerota > Nitrososphaera)
Derived from the reference map by orthology, which does not show that the pathway is active here.

Reactions:
D-Glutamine => D-Glutamate. D-Glutamine + H2O <=> D-Glutamate + Ammonia (R01579, EC 3.5.1.2). Catalysed by phosphoribosylformylglycinamidine synthase subunit PurQ / glutaminase: NTE_01995.
L-Glutamate <=> D-Glutamate (R00260, EC 5.1.1.3). Catalysed by glutamate racemase: NTE_00401.
meso-2,6-Diaminoheptanedioate => L-Lysine. meso-2,6-Diaminoheptanedioate <=> L-Lysine + CO2 (R00451, EC 4.1.1.20). Catalysed by diaminopimelate decarboxylase: NTE_03207.

Name of this pathway: D-Amino acid metabolism - Candidatus Nitrososphaera evergladensis
KEGG pathway nev00470
Class: Metabolism > Metabolism of other amino acids
